Gut microbiome atlas model msp_0807: Citrate cycle (TCA cycle)
Organism: unclassified Clostridiales 4 (metagenomic species pangenome msp_0807)
7 reactions.
The model file names no subsystems; reactions are grouped by the subsystem or pathway that their identifiers have in BiGG, VMH, KEGG or MetaCyc, so a group may be only a fragment of its pathway.

1. Pyruvate:carbon-dioxide ligase (ADP-forming), EC 6.4.1.1
   ATP + Pyruvate + H2CO3 <-> ADP + Phosphate + Oxaloacetate + H+  (cytosol)

2. Citrate oxaloacetate-lyase ((pro-3S)-CH2COO- -> acetyl-CoA), EC 2.3.3.1, 2.3.3.3, 4.1.3.7
   H2O + Acetyl-CoA + Oxaloacetate -> CoA + H+ + Citrate  (cytosol)

3. citrate hydro-lyase, EC 4.2.1.3, 4.2.1.4
   Citrate <-> H2O + cis-Aconitate  (cytosol)

4. isocitrate hydro-lyase, EC 4.2.1.3
   Isocitrate <-> H2O + cis-Aconitate  (cytosol)

5. Isocitrate:NAD+ oxidoreductase (decarboxylating), EC 1.1.1.41, 1.1.1.286
   NAD + Isocitrate -> NADH + CO2 + 2-Oxoglutarate  (cytosol)

6. (S)-Malate hydro-lyase, EC 4.2.1.2
   L-Malate <-> H2O + Fumarate  (cytosol)

7. Succinate:ubiquinone oxidoreductase, EC 1.3.5.1
   Succinate + Q <-> Fumarate + QH2  (cytosol)